Gut microbiome atlas model msp_1277: Steroid hormone biosynthesis
Organism: unclassified Acidaminococcus (metagenomic species pangenome msp_1277)
7 reactions.
The model file names no subsystems; reactions are grouped by the subsystem or pathway that their identifiers have in BiGG, VMH, KEGG or MetaCyc, so a group may be only a fragment of its pathway.

reaction | equation | compartment | EC | gene rule | PMID
5alpha-pregnane-3,20-dione:NADP+ 5-oxidoreductase | NADPH + H+ + Progesterone -> NADP + 5alpha-Pregnane-3,20-dione | cytosol | 1.3.1.30 | - | -
Estrone 3-sulfate sulfohydrolase | H2O + Estrone 3-sulfate -> Sulfate + H+ + Estrone | cytosol | 3.1.6.1 | - | -
Cortolone:NAD+ oxidoreductase | NADH + H+ + Urocortisone -> NAD + Cortolone | cytosol | 1.1.1.53 | - | -
Cortol:NAD+ oxidoreductase | NADH + H+ + Urocortisol -> NAD + Cortol | cytosol | 1.1.1.53 | - | -
3alpha,20alpha,21-Trihydroxy-5beta-pregnane-11-one:NAD+ | NADH + H+ + 5beta-Pregnane-3alpha,21-diol-11,20-dione -> NAD + 3alpha,20alpha,21-Trihydroxy-5beta-pregnane-11-one | cytosol | 1.1.1.53 | - | -
Pregnanediol:NAD+ oxidoreductase | NADH + H+ + 3alpha-Hydroxy-5beta-pregnane-20-one -> NAD + Diol | cytosol | 1.1.1.53 | - | -
5alpha-Dihydrodeoxycorticosterone:NADP+ 5-oxidoreductase | NADPH + H+ + DOC <-> NADP + Allopregnane-21-ol-3,20-dione | cytosol | 1.3.1.30 | - | -